Photosynthesis > calvin cycle > ribulose-1,5-bisphosphat carboxylase/oxygenase (RuBisCo) activity > RuBisCo assembly
Sorghum bicolor, MapMan bin assignment (PLAZA 5.0)

Identifier: 1.2.1.2
Parent bin: Photosynthesis > calvin cycle > ribulose-1,5-bisphosphat carboxylase/oxygenase (RuBisCo) activity
Child terms with annotated genes: Photosynthesis > calvin cycle > ribulose-1,5-bisphosphat carboxylase/oxygenase (RuBisCo) activity > RuBisCo assembly > CPN60 chaperonin heterodimer (6); Photosynthesis > calvin cycle > ribulose-1,5-bisphosphat carboxylase/oxygenase (RuBisCo) activity > RuBisCo assembly > auxiliary co-chaperone (CPN20) (3); Photosynthesis > calvin cycle > ribulose-1,5-bisphosphat carboxylase/oxygenase (RuBisCo) activity > RuBisCo assembly > auxiliary co-chaperone (CPN10) (1); Photosynthesis > calvin cycle > ribulose-1,5-bisphosphat carboxylase/oxygenase (RuBisCo) activity > RuBisCo assembly > assembly factor (RbcX) (3); Photosynthesis > calvin cycle > ribulose-1,5-bisphosphat carboxylase/oxygenase (RuBisCo) activity > RuBisCo assembly > assembly factor (RAF1) (1); Photosynthesis > calvin cycle > ribulose-1,5-bisphosphat carboxylase/oxygenase (RuBisCo) activity > RuBisCo assembly > assembly factor (RAF2) (1); Photosynthesis > calvin cycle > ribulose-1,5-bisphosphat carboxylase/oxygenase (RuBisCo) activity > RuBisCo assembly > assembly factor (BSD2) (1)

Photosynthesis > calvin cycle > ribulose-1,5-bisphosphat carboxylase/oxygenase (RuBisCo) activity > RuBisCo assembly > CPN60 chaperonin heterodimer (6):
LOC110434986, LOC8059238, LOC8059775, LOC8061304, LOC8066904, Sobic.001G437801

Photosynthesis > calvin cycle > ribulose-1,5-bisphosphat carboxylase/oxygenase (RuBisCo) activity > RuBisCo assembly > auxiliary co-chaperone (CPN20) (3):
- LOC8081944 (20 kDa chaperonin, chloroplastic)
- LOC110431055 (20 kDa chaperonin, chloroplastic-like)
- LOC8062738 (20 kDa chaperonin, chloroplastic)

Photosynthesis > calvin cycle > ribulose-1,5-bisphosphat carboxylase/oxygenase (RuBisCo) activity > RuBisCo assembly > auxiliary co-chaperone (CPN10) (1):
- LOC8058055 (10 kDa chaperonin 1, chloroplastic)

Photosynthesis > calvin cycle > ribulose-1,5-bisphosphat carboxylase/oxygenase (RuBisCo) activity > RuBisCo assembly > assembly factor (RbcX) (3):
- LOC8057106 (chaperonin-like RbcX protein 2, chloroplastic)
- LOC8075377 (chaperonin-like RBCX protein 1, chloroplastic)
- Sobic.002G345200

Photosynthesis > calvin cycle > ribulose-1,5-bisphosphat carboxylase/oxygenase (RuBisCo) activity > RuBisCo assembly > assembly factor (RAF1) (1):
- LOC8085879 (rubisco accumulation factor 1, chloroplastic)

Photosynthesis > calvin cycle > ribulose-1,5-bisphosphat carboxylase/oxygenase (RuBisCo) activity > RuBisCo assembly > assembly factor (RAF2) (1):
LOC8079700

Photosynthesis > calvin cycle > ribulose-1,5-bisphosphat carboxylase/oxygenase (RuBisCo) activity > RuBisCo assembly > assembly factor (BSD2) (1):
LOC8068178
